A KEGG organism pathway
Organism: Pantoea sp. At-9b (Prokaryotes > Bacteria > Enterobacteria > Pantoea)
Genes are placed on KEGG's reference pathway by orthology. The organism may not use every step.

Reaction sequence 1:
(1) UDP-glucose => UDP-glucuronate. UDP-glucose + H2O + 2 NAD+ <=> UDP-glucuronate + 2 NADH + 2 H+ (R00286, EC 1.1.1.22). Catalysed by UDPglucose 6-dehydrogenase: Pat9b_2182.
(2) UDP-glucuronate => UDP-L-Ara4O. UDP-glucuronate + NAD+ <=> UDP-L-Ara4O + CO2 + NADH + H+ (R07658, EC 1.1.1.305). Catalysed by UDP-4-amino-4-deoxy-L-arabinose formyltransferase / UDP-glucuronic acid dehydrogenase (UDP-4-keto-hexauronic acid decarboxylating): Pat9b_5646.
(3) UDP-L-Ara4O => UDP-L-Ara4N. UDP-L-Ara4O + L-Glutamate <=> UDP-L-Ara4N + 2-Oxoglutarate (R07659, EC 2.6.1.87). Catalysed by UDP-4-amino-4-deoxy-L-arabinose-oxoglutarate aminotransferase: Pat9b_5648.
(4) UDP-L-Ara4N => UDP-L-Ara4FN. 10-Formyltetrahydrofolate + UDP-L-Ara4N <=> Tetrahydrofolate + UDP-L-Ara4FN (R07660, EC 2.1.2.13). Catalysed by UDP-4-amino-4-deoxy-L-arabinose formyltransferase / UDP-glucuronic acid dehydrogenase (UDP-4-keto-hexauronic acid decarboxylating): Pat9b_5646.
(5) UDP-L-Ara4FN => Undecaprenyl phosphate alpha-L-Ara4FN. UDP-L-Ara4FN + di-trans,poly-cis-Undecaprenyl phosphate <=> Undecaprenyl phosphate alpha-L-Ara4FN + UDP (R07661, EC 2.4.2.53). Catalysed by undecaprenyl-phosphate 4-deoxy-4-formamido-L-arabinose transferase: Pat9b_5647.
(6) Undecaprenyl phosphate alpha-L-Ara4FN => Undecaprenyl phosphate alpha-L-Ara4N. Undecaprenyl phosphate alpha-L-Ara4FN + H2O <=> Undecaprenyl phosphate alpha-L-Ara4N + Formate (R07662, EC 3.5.1.-). Catalysed by undecaprenyl phosphate-alpha-L-ara4FN deformylase: Pat9b_5645.

Reaction sequence 2:
(1) Sedoheptulose 7-phosphate <=> D-glycero-beta-D-manno-Heptose 7-phosphate (R05645, EC 5.3.1.28). Catalysed by D-sedoheptulose 7-phosphate isomerase: Pat9b_0815.
(2) D-glycero-beta-D-manno-Heptose 7-phosphate => D-glycero-beta-D-manno-Heptose 1,7-bisphosphate. ATP + D-glycero-beta-D-manno-Heptose 7-phosphate <=> ADP + D-glycero-beta-D-manno-Heptose 1,7-bisphosphate (R05646, EC 2.7.1.167). Catalysed by D-beta-D-heptose 7-phosphate kinase / D-beta-D-heptose 1-phosphate adenosyltransferase: Pat9b_3390.
(3) D-glycero-beta-D-manno-Heptose 1,7-bisphosphate => D-glycero-beta-D-manno-Heptose 1-phosphate. D-glycero-beta-D-manno-Heptose 1,7-bisphosphate + H2O <=> D-glycero-beta-D-manno-Heptose 1-phosphate + Orthophosphate (R05647, EC 3.1.3.82). Catalysed by D-glycero-D-manno-heptose 1,7-bisphosphate phosphatase: Pat9b_0780.
(4) D-glycero-beta-D-manno-Heptose 1-phosphate => ADP-D-glycero-beta-D-manno-heptose. ATP + D-glycero-beta-D-manno-Heptose 1-phosphate <=> Diphosphate + ADP-D-glycero-beta-D-manno-heptose (R05644, EC 2.7.7.70). Catalysed by D-beta-D-heptose 7-phosphate kinase / D-beta-D-heptose 1-phosphate adenosyltransferase: Pat9b_3390.
(5) ADP-D-glycero-beta-D-manno-heptose <=> ADP-L-glycero-beta-D-manno-heptose (R05176, EC 5.1.3.20). Catalysed by ADP-L-glycero-D-manno-heptose 6-epimerase: Pat9b_3895.

Reaction sequence 3:
(1) D-Ribulose 5-phosphate <=> D-Arabinose 5-phosphate. D-Arabinose 5-phosphate <=> D-Ribulose 5-phosphate (R01530, EC 5.3.1.13). Catalysed by arabinose-5-phosphate isomerase: Pat9b_0467.
(2) D-Arabinose 5-phosphate => 3-Deoxy-D-manno-octulosonate 8-phosphate. 3-Deoxy-D-manno-octulosonate 8-phosphate + Orthophosphate <=> Phosphoenolpyruvate + D-Arabinose 5-phosphate + H2O (R03254, EC 2.5.1.55). Catalysed by 2-dehydro-3-deoxyphosphooctonate aldolase (KDO 8-P synthase): Pat9b_2342.
(3) 3-Deoxy-D-manno-octulosonate 8-phosphate => 3-Deoxy-D-manno-octulosonate. 3-Deoxy-D-manno-octulosonate 8-phosphate + H2O <=> 3-Deoxy-D-manno-octulosonate + Orthophosphate (R03350, EC 3.1.3.45). Catalysed by 3-deoxy-D-manno-octulosonate 8-phosphate phosphatase (KDO 8-P phosphatase): Pat9b_0466.
(4) 3-Deoxy-D-manno-octulosonate => CMP-3-deoxy-D-manno-octulosonate. CTP + 3-Deoxy-D-manno-octulosonate <=> Diphosphate + CMP-3-deoxy-D-manno-octulosonate (R03351, EC 2.7.7.38). Catalysed by 3-deoxy-manno-octulosonate cytidylyltransferase (CMP-KDO synthetase): Pat9b_1336.

Reaction sequence 4:
(1) D-Glucose 1-phosphate => dTDP-glucose. dTTP + D-Glucose 1-phosphate <=> Diphosphate + dTDP-glucose (R02328, EC 2.7.7.24). Catalysed by glucose-1-phosphate thymidylyltransferase: Pat9b_2581.
(2) dTDP-glucose => dTDP-4-oxo-6-deoxy-D-glucose. dTDP-glucose <=> dTDP-4-oxo-6-deoxy-D-glucose + H2O (R06513, EC 4.2.1.46). Catalysed by dTDP-glucose 4,6-dehydratase: Pat9b_2583.
(3) dTDP-4-oxo-6-deoxy-D-glucose <=> dTDP-4-dehydro-beta-L-rhamnose (R06514, EC 5.1.3.13). Catalysed by dTDP-4-dehydrorhamnose 3,5-epimerase: Pat9b_2580.
(4) dTDP-4-dehydro-beta-L-rhamnose => dTDP-L-rhamnose. dTDP-L-rhamnose + NADP+ <=> dTDP-4-dehydro-beta-L-rhamnose + NADPH + H+ (R02777, EC 1.1.1.133). Catalysed by dTDP-4-dehydrorhamnose reductase: Pat9b_2582.

Reaction sequence 5:
(1) D-Glucose 1-phosphate => dTDP-glucose. Reaction R02328 (Pat9b_2581), as in step 1 of reaction sequence 4.
(2) dTDP-glucose => dTDP-4-oxo-6-deoxy-D-glucose. Reaction R06513 (Pat9b_2583), as in step 2 of reaction sequence 4.
(3) dTDP-4-oxo-6-deoxy-D-glucose => dTDP-4-amino-4,6-dideoxy-D-galactose. dTDP-4-amino-4,6-dideoxy-D-galactose + 2-Oxoglutarate <=> dTDP-4-oxo-6-deoxy-D-glucose + L-Glutamate (R04438, EC 2.6.1.59). Catalysed by dTDP-4-amino-4,6-dideoxygalactose transaminase: Pat9b_0147.
(4) dTDP-4-amino-4,6-dideoxy-D-galactose => dTDP-4-acetamido-4,6-dideoxy-alpha-D-galactose. Acetyl-CoA + dTDP-4-amino-4,6-dideoxy-D-galactose <=> CoA + dTDP-4-acetamido-4,6-dideoxy-alpha-D-galactose (R10142, EC 2.3.1.210). Catalysed by dTDP-4-amino-4,6-dideoxy-D-galactose acyltransferase: Pat9b_0146.

Reaction sequence 6:
(1) UDP-N-acetyl-alpha-D-glucosamine <=> UDP-N-acetyl-D-mannosamine (R00420, EC 5.1.3.14). Catalysed by UDP-N-acetylglucosamine 2-epimerase (non-hydrolysing): Pat9b_0144.
(2) UDP-N-acetyl-D-mannosamine => UDP-N-acetyl-D-mannosaminouronate. UDP-N-acetyl-D-mannosamine + 2 NAD+ + H2O <=> UDP-N-acetyl-D-mannosaminouronate + 2 NADH + 2 H+ (R03317, EC 1.1.1.336). Catalysed by UDP-N-acetyl-D-mannosaminuronic acid dehydrogenase: Pat9b_0145.

Reaction sequence 7 (genes listed for only part of it):
(1) Sedoheptulose 7-phosphate <=> D-glycero-alpha-D-manno-Heptose 7-phosphate (R09769, EC 5.3.1.28). Catalysed by D-sedoheptulose 7-phosphate isomerase: Pat9b_0815.
(2) D-glycero-alpha-D-manno-Heptose 7-phosphate => D-glycero-alpha-D-manno-Heptose 1,7-bisphosphate. Reaction R09770. No gene is listed for this step.
(3) D-glycero-alpha-D-manno-Heptose 1,7-bisphosphate => D-glycero-alpha-D-manno-Heptose 1-phosphate. D-glycero-alpha-D-manno-Heptose 1,7-bisphosphate + H2O <=> D-glycero-alpha-D-manno-Heptose 1-phosphate + Orthophosphate (R09771, EC 3.1.3.83). Catalysed by D-glycero-D-manno-heptose 1,7-bisphosphate phosphatase: Pat9b_0780.
(4) D-glycero-alpha-D-manno-Heptose 1-phosphate => GDP-D-glycero-alpha-D-manno-heptose. Reaction R09772. No gene is listed for this step.

Further reactions:
  UDP-N-acetyl-2-amino-2-deoxy-D-glucuronate => UDP-2-acetamido-2-deoxy-alpha-D-ribo-hex-3-uluronate. UDP-N-acetyl-2-amino-2-deoxy-D-glucuronate + NAD+ <=> UDP-2-acetamido-2-deoxy-alpha-D-ribo-hex-3-uluronate + NADH + H+ (R10140, EC 1.1.1.335). Catalysed by UDP-N-acetyl-2-amino-2-deoxyglucuronate dehydrogenase: Pat9b_4259.
  dTDP-4-amino-4,6-dideoxy-D-glucose => dTDP-4-acetamido-4,6-dideoxy-D-glucose. Acetyl-CoA + dTDP-4-amino-4,6-dideoxy-D-glucose <=> CoA + dTDP-4-acetamido-4,6-dideoxy-D-glucose (R10174, EC 2.3.1.209). Catalysed by dTDP-4-amino-4,6-dideoxy-D-glucose acyltransferase: Pat9b_2371.
  D-Mannose 1-phosphate <=> GDP-mannose. GTP + D-Mannose 1-phosphate <=> Diphosphate + GDP-mannose (R00885, EC 2.7.7.13). Catalysed by mannose-1-phosphate guanylyltransferase: Pat9b_4996.
  D-Glucose 1-phosphate <=> UDP-glucose. UTP + D-Glucose 1-phosphate <=> Diphosphate + UDP-glucose (R00289, EC 2.7.7.9). Catalysed by UTP--glucose-1-phosphate uridylyltransferase: Pat9b_2183, Pat9b_2585.
  N-Acetyl-alpha-D-glucosamine 1-phosphate => UDP-N-acetyl-alpha-D-glucosamine. UTP + N-Acetyl-alpha-D-glucosamine 1-phosphate <=> Diphosphate + UDP-N-acetyl-alpha-D-glucosamine (R00416, EC 2.7.7.23). Catalysed by bifunctional UDP-N-acetylglucosamine pyrophosphorylase / glucosamine-1-phosphate N-acetyltransferase: Pat9b_3982.

This pathway is O-Antigen nucleotide sugar biosynthesis - Pantoea sp. At-9b.
KEGG pathway pao00541
Class: Metabolism > Glycan biosynthesis and metabolism

Modules complete in this genome:
  CMP-KDO biosynthesis, ribulose-5P => CMP-KDO (M00063)
  ADP-LDmanHep biosynthesis, sedoheptulose-7P => ADP-LDmanHep (M00064)
  Und-P-alpha-L-Ara4N biosynthesis, UDP-Glc => UDP-L-Ara4FN => Und-P-alpha-L-Ara4N (M00761)
  dTDP-L-Rha biosynthesis, Glc-1P => dTDP-L-Rha (M00793)
  UDP-ManNAcA biosynthesis, UDP-GlcNAc => UDP-ManNAcA (M01014)
  dTDP-D-Fuc4NAc biosynthesis, Glc-1P => dTDP-D-Fuc4NAc (M01025)
